Nicotinate and nicotinamide metabolism - Clostridium isatidis
KEGG pathway cia00760
Organism: Clostridium isatidis (Prokaryotes > Bacteria > Clostridia > Clostridium)
Projected from a reference pathway through KEGG orthologs, so not all of it need apply to this organism.
Class: Metabolism > Metabolism of cofactors and vitamins

Reactions:
  Nicotinate D-ribonucleotide <=> Deamino-NAD+. ATP + Nicotinate D-ribonucleotide <=> Diphosphate + Deamino-NAD+ (R03005, EC 2.7.7.18). Catalysed by nicotinate-nucleotide adenylyltransferase: BEN51_10995.
  Deamino-NAD+ => NAD+. ATP + Deamino-NAD+ + L-Glutamine + H2O <=> AMP + Diphosphate + NAD+ + L-Glutamate (R00257, EC 6.3.5.1). Catalysed by NAD+ synthase (glutamine-hydrolysing): BEN51_08890.
  Nicotinate D-ribonucleotide <=> Nicotinate. Nicotinate D-ribonucleotide + Diphosphate + ADP + Orthophosphate <=> Nicotinate + 5-Phospho-alpha-D-ribose 1-diphosphate + ATP + H2O + H+ (R01724, EC 6.3.4.21). Catalysed by nicotinate phosphoribosyltransferase: BEN51_09825.
  Nicotinate D-ribonucleotide => Nicotinate D-ribonucleoside. Nicotinate D-ribonucleotide + H2O <=> Nicotinate D-ribonucleoside + Orthophosphate (R03346, EC 3.1.3.5). Catalysed by 5'/3'-nucleotidase: BEN51_06935; 5'-nucleotidase / UDP-sugar diphosphatase: BEN51_02755.
  Nicotinate D-ribonucleoside <=> Nicotinate. Nicotinate D-ribonucleoside + Orthophosphate <=> Nicotinate + alpha-D-Ribose 1-phosphate + H+ (R02295, EC 2.4.2.1). Catalysed by purine-nucleoside phosphorylase: BEN51_00715; purine-nucleoside phosphorylase: BEN51_03650.
  Deamino-NAD+ => Nicotinate D-ribonucleotide. Deamino-NAD+ + H2O <=> AMP + Nicotinate D-ribonucleotide (R03004, EC 3.6.1.22). Catalysed by NAD+ diphosphatase: BEN51_11870.
  NAD+ => Nicotinamide D-ribonucleotide. NAD+ + H2O <=> AMP + Nicotinamide D-ribonucleotide (R00103, EC 3.6.1.22). Catalysed by NAD+ diphosphatase: BEN51_11870.
  Nicotinamide D-ribonucleotide <=> NAD+. ATP + Nicotinamide D-ribonucleotide <=> Diphosphate + NAD+ (R00137, EC 2.7.7.18). Catalysed by nicotinate-nucleotide adenylyltransferase: BEN51_10995.
  NAD+ => NADP+. ATP + NAD+ <=> ADP + NADP+ (R00104, EC 2.7.1.23). Catalysed by NAD+ kinase: BEN51_04130.
  NAD+ => Nicotinamide. NAD+ + Histone N6-acetyl-L-lysine + H2O <=> Nicotinamide + Histone-L-lysine + O-Acetyl-ADP-ribose + H+ (R10633, EC 2.3.1.286). Catalysed by NAD-dependent protein deacetylase/lipoamidase: BEN51_01700.
  NAD+ => Nicotinamide. NAD+ + Protein N6-acetyl-L-lysine + H2O <=> Nicotinamide + Protein lysine + O-Acetyl-ADP-ribose + H+ (R10634, EC 2.3.1.286). Catalysed by NAD-dependent protein deacetylase/lipoamidase: BEN51_01700.
  Nicotinamide D-ribonucleotide => Nicotinamide-beta-riboside. Nicotinamide D-ribonucleotide + H2O <=> Nicotinamide-beta-riboside + Orthophosphate (R02323, EC 3.1.3.5). Catalysed by 5'/3'-nucleotidase: BEN51_06935; 5'-nucleotidase / UDP-sugar diphosphatase: BEN51_02755.
  Nicotinamide-beta-riboside <=> Nicotinamide. Nicotinamide-beta-riboside + Orthophosphate <=> Nicotinamide + alpha-D-Ribose 1-phosphate (R02294, EC 2.4.2.1). Catalysed by purine-nucleoside phosphorylase: BEN51_00715; purine-nucleoside phosphorylase: BEN51_03650.
